EMBL GEMs Bacillus bogoriensis ATCC BAA 922: Nucleotides and nucleic acids
Organism: Bacillus bogoriensis ATCC BAA 922
11 reactions and 6 genes.
The model file names no subsystems; reactions are grouped by the subsystem or pathway that their identifiers have in BiGG, VMH, KEGG or MetaCyc, so a group may be only a fragment of its pathway.

1. 3  nucleotidase  3  AMP, EC 3.1.3.6
   H2O + 3'-AMP → Adenosine + Phosphate  (cytosol)
   Genes: WP_051556661.1

2. 3  nucleotidase  3  UMP, EC 3.1.3.6
   H2O + 3'-UMP → Phosphate + Uridine  (cytosol)
   Genes: WP_051556661.1

3. 3  nucleotidase  3  cMP, EC 3.1.3.6
   H2O + 3'-cmp → Cytidine + Phosphate  (cytosol)
   Genes: WP_051556661.1

4. 3  nucleotidase  guanosine 3  phosphate, EC 3.1.3.6
   H2O + 3'-GMP → Guanosine + Phosphate  (cytosol)
   Genes: WP_051556661.1

5. NAD kinase  GTP, EC 2.7.1.23
   GTP + Nicotinamide adenine dinucleotide → GDP + H+ + Nicotinamide adenine dinucleotide phosphate  (cytosol)
   Genes: WP_026675366.1

6. NAD kinase  dATP, EC 2.7.1.23
   DATP + Nicotinamide adenine dinucleotide → DADP + H+ + Nicotinamide adenine dinucleotide phosphate  (cytosol)
   Genes: WP_026675366.1

7. NAD kinase  dGTP, EC 2.7.1.23
   DGTP + Nicotinamide adenine dinucleotide → DGDP + H+ + Nicotinamide adenine dinucleotide phosphate  (cytosol)
   Genes: WP_026675366.1

8. NAD kinase  dCTP, EC 2.7.1.23
   DCTP + Nicotinamide adenine dinucleotide → DCDP + H+ + Nicotinamide adenine dinucleotide phosphate  (cytosol)
   Genes: WP_026675366.1

9. NAD kinase  dTTP, EC 2.7.1.23
   DTTP + Nicotinamide adenine dinucleotide → DTDP + H+ + Nicotinamide adenine dinucleotide phosphate  (cytosol)
   Genes: WP_026675366.1

10. Phosphoribosylformylglycinamidine synthase, EC 6.3.5.3
   ATP + N2-Formyl-N1-(5-phospho-D-ribosyl)glycinamide + L-Glutamine + H2O → ADP + 2-(Formamido)-N1-(5-phospho-D-ribosyl)acetamidine + L-Glutamate + 2 H+ + Phosphate  (cytosol)
   Genes: WP_026673832.1 and WP_026673833.1 and WP_026673834.1

11. Phosphoribosylaminoimidazole synthetase, EC 6.3.3.1
   ATP + 2-(Formamido)-N1-(5-phospho-D-ribosyl)acetamidine → ADP + 5-amino-1-(5-phospho-D-ribosyl)imidazole + H+ + Phosphate  (cytosol)
   Genes: WP_026673835.1